MapMan bin: Protein modification > lipidation > Cys-linked prenylation > type-I protein prenyltransferase heterodimer > subunit alpha
Species: Lupinus albus
Database: MapMan bin assignment (PLAZA 5.0)
Identifier: 18.3.2.1.1
Parent bin: Protein modification > lipidation > Cys-linked prenylation > type-I protein prenyltransferase heterodimer

Genes assigned to this bin (1):
- Lalb_Chr22g0352181
